O-Antigen nucleotide sugar biosynthesis - Marinibacterium anthonyi
KEGG pathway manh00541
Organism: Marinibacterium anthonyi (Prokaryotes > Bacteria > Alphaproteobacteria > Marinibacterium)
Derived from the reference map by orthology, which does not show that the pathway is active here.
Class: Metabolism > Glycan biosynthesis and metabolism

[dTDP-L-Rha biosynthesis, Glc-1P => dTDP-L-Rha (module M00793, complete in this genome)]
(1) D-Glucose 1-phosphate => dTDP-glucose. dTTP + D-Glucose 1-phosphate <=> Diphosphate + dTDP-glucose (R02328, EC 2.7.7.24). Catalysed by glucose-1-phosphate thymidylyltransferase: rmlA1 (LA6_006165).
(2) dTDP-glucose => dTDP-4-oxo-6-deoxy-D-glucose. dTDP-glucose <=> dTDP-4-oxo-6-deoxy-D-glucose + H2O (R06513, EC 4.2.1.46). Catalysed by dTDP-glucose 4,6-dehydratase: rffG (LA6_006160).
(3) dTDP-4-oxo-6-deoxy-D-glucose <=> dTDP-4-dehydro-beta-L-rhamnose (R06514, EC 5.1.3.13). Catalysed by dTDP-4-dehydrorhamnose 3,5-epimerase: rfbC (LA6_006158).
(4) dTDP-4-dehydro-beta-L-rhamnose => dTDP-L-rhamnose. dTDP-L-rhamnose + NADP+ <=> dTDP-4-dehydro-beta-L-rhamnose + NADPH + H+ (R02777, EC 1.1.1.133). Catalysed by dTDP-4-dehydrorhamnose reductase: rfbD (LA6_006162).

[GDP-L-Fuc biosynthesis, GDP-Man => GDP-L-Fuc (module M01016, complete in this genome)]
(1) GDP-mannose => GDP-4-dehydro-6-deoxy-D-mannose. GDP-mannose <=> GDP-4-dehydro-6-deoxy-D-mannose + H2O (R00888, EC 4.2.1.47). Catalysed by GDPmannose 4,6-dehydratase: gmd (LA6_005648).
(2) GDP-4-dehydro-6-deoxy-D-mannose => GDP-L-fucose. GDP-L-fucose + NADP+ <=> GDP-4-dehydro-6-deoxy-D-mannose + NADPH + H+ (R05692, EC 1.1.1.271). Catalysed by GDP-L-fucose synthase: fcl_1 (LA6_005647), fcl_2 (LA6_005676).

[CMP-KDO biosynthesis, ribulose-5P => CMP-KDO (module M00063, partly present)]
(1) D-Ribulose 5-phosphate <=> D-Arabinose 5-phosphate. D-Arabinose 5-phosphate <=> D-Ribulose 5-phosphate (R01530, EC 5.3.1.13). Catalysed by arabinose-5-phosphate isomerase: kdsD_2 (LA6_005027).
(2) D-Arabinose 5-phosphate => 3-Deoxy-D-manno-octulosonate 8-phosphate. 3-Deoxy-D-manno-octulosonate 8-phosphate + Orthophosphate <=> Phosphoenolpyruvate + D-Arabinose 5-phosphate + H2O (R03254, EC 2.5.1.55). Catalysed by 2-dehydro-3-deoxyphosphooctonate aldolase (KDO 8-P synthase): kdsA (LA6_003845).
(3) 3-Deoxy-D-manno-octulosonate 8-phosphate => 3-Deoxy-D-manno-octulosonate. Reaction R03350. No gene is listed for this step.
(4) 3-Deoxy-D-manno-octulosonate => CMP-3-deoxy-D-manno-octulosonate. CTP + 3-Deoxy-D-manno-octulosonate <=> Diphosphate + CMP-3-deoxy-D-manno-octulosonate (R03351, EC 2.7.7.38). Catalysed by 3-deoxy-manno-octulosonate cytidylyltransferase (CMP-KDO synthetase): kdsB (LA6_005040).

[UDP-GalNAcA biosynthesis, UDP-GlcNAc => UDP-GalNAcA (module M01036, partly present)]
(1) UDP-N-acetyl-alpha-D-glucosamine => UDP-N-acetyl-2-amino-2-deoxy-D-glucuronate. UDP-N-acetyl-alpha-D-glucosamine + 2 NAD+ + H2O <=> UDP-N-acetyl-2-amino-2-deoxy-D-glucuronate + 2 NADH + 2 H+ (R00421, EC 1.1.1.136). Catalysed by UDP-N-acetyl-D-glucosamine/UDP-N-acetyl-D-galactosamine dehydrogenase: wbpA (LA6_001828).
(2) UDP-N-acetyl-2-amino-2-deoxy-D-glucuronate <=> UDP-N-acetyl-D-galactosaminuronic acid. Reaction R08706. No gene is listed for this step.
(3) From the substrate of step 1: UDP-N-acetyl-alpha-D-glucosamine => UDP-N-acetyl-D-galactosamine. Reaction R00418. No gene is listed for this step.
(4) UDP-N-acetyl-D-galactosamine => UDP-N-acetyl-D-galactosaminuronic acid. UDP-N-acetyl-D-galactosamine + 2 NAD+ + H2O <=> UDP-N-acetyl-D-galactosaminuronic acid + 2 NADH + 2 H+ (R06894, EC 1.1.1.-). Catalysed by UDP-N-acetyl-D-glucosamine/UDP-N-acetyl-D-galactosamine dehydrogenase: wbpA.

[Further reactions]
- UDP-glucose => UDP-glucuronate. UDP-glucose + H2O + 2 NAD+ <=> UDP-glucuronate + 2 NADH + 2 H+ (R00286, EC 1.1.1.22). Catalysed by UDPglucose 6-dehydrogenase: tuaD (LA6_006178).
- D-Glucose 1-phosphate <=> CDP-glucose. CTP + D-Glucose 1-phosphate <=> Diphosphate + CDP-glucose (R00956, EC 2.7.7.33). Catalysed by glucose-1-phosphate cytidylyltransferase: rfbF (LA6_000020).
- D-Mannose 1-phosphate <=> GDP-mannose. GTP + D-Mannose 1-phosphate <=> Diphosphate + GDP-mannose (R00885, EC 2.7.7.13). Catalysed by mannose-1-phosphate guanylyltransferase / mannose-6-phosphate isomerase: algA (LA6_006187).
- D-Glucose 1-phosphate <=> UDP-glucose. UTP + D-Glucose 1-phosphate <=> Diphosphate + UDP-glucose (R00289, EC 2.7.7.9). Catalysed by UTP--glucose-1-phosphate uridylyltransferase: gtaB (LA6_005038).
- N-Acetyl-alpha-D-glucosamine 1-phosphate => UDP-N-acetyl-alpha-D-glucosamine. UTP + N-Acetyl-alpha-D-glucosamine 1-phosphate <=> Diphosphate + UDP-N-acetyl-alpha-D-glucosamine (R00416, EC 2.7.7.23). Catalysed by bifunctional UDP-N-acetylglucosamine pyrophosphorylase / glucosamine-1-phosphate N-acetyltransferase: glmU_1 (LA6_003571).

[Modules complete in this genome]
- dTDP-L-Rha biosynthesis, Glc-1P => dTDP-L-Rha (M00793)
- GDP-L-Fuc biosynthesis, GDP-Man => GDP-L-Fuc (M01016)
